# Protein translocation > mitochondrion

Organism: Populus trichocarpa
Source: MapMan bin assignment (PLAZA 5.0)

Protein translocation > mitochondrion > outer mitochondrion membrane TOM translocation system (14):
- Potri.018G145502
- LOC18105751 (mitochondrial import receptor subunit TOM5 homolog)
- LOC7457502 (mitochondrial import receptor subunit TOM6 homolog)
- LOC18107842 (mitochondrial import receptor subunit TOM7-1)
- LOC7461491 (mitochondrial import receptor subunit TOM9-2)
- LOC18110000 (mitochondrial import receptor subunit TOM9-2)
- LOC7473024 (outer envelope protein 64, mitochondrial)
- LOC7460538 (mitochondrial import receptor subunit TOM20)
- LOC7485514 (mitochondrial import receptor subunit TOM7-1)
- LOC7497762 (mitochondrial import receptor subunit TOM40-1)
- LOC7481233 (mitochondrial import receptor subunit TOM20)
- LOC7456233 (mitochondrial import receptor subunit TOM20)
- LOC7461187 (mitochondrial import receptor subunit TOM6 homolog)
- LOC18104776 (mitochondrial import receptor subunit TOM40-1)

Protein translocation > mitochondrion > outer mitochondrion membrane SAM insertion system (9):
LOC7462086, Potri.001G065000, Potri.018G145080, LOC18107835, Potri.001G064609, LOC7474418, Potri.018G147625, LOC7487217, LOC18109582

Protein translocation > mitochondrion > inner mitochondrion membrane TIM translocation system (20):
LOC18099875, LOC18100228, LOC18098954, LOC18094834, LOC7469760, LOC112323216, LOC7483647, LOC7487662, LOC7468493, LOC18107750, LOC7453931, LOC7494777, LOC18105131, LOC7476919, LOC7479972, LOC7485107, LOC7454024, LOC7457582, LOC7478175, LOC7484891

Protein translocation > mitochondrion > inner mitochondrion membrane TIM22 insertion system (9):
LOC18095134 LOC7454022 LOC7454839 LOC7456629 LOC7478561 LOC7480123 LOC7481508 LOC7484868 LOC7489072

Protein translocation > mitochondrion > inner mitochondrion membrane presequence-dependent insertion system (3):
LOC18099946, LOC7490484, LOC7472707

Identifier: 23.2
Parent bin: Protein translocation
Child terms with annotated genes: Protein translocation > mitochondrion > outer mitochondrion membrane TOM translocation system (14); Protein translocation > mitochondrion > outer mitochondrion membrane SAM insertion system (9); Protein translocation > mitochondrion > inner mitochondrion membrane TIM translocation system (20); Protein translocation > mitochondrion > inner mitochondrion membrane TIM22 insertion system (9); Protein translocation > mitochondrion > inner mitochondrion membrane presequence-dependent insertion system (3)
